Organism: Ferroacidibacillus organovorans. Proteins placed by automatic annotation (unreviewed entries).

Member: glycerol-3-phosphate dehydrogenase [NAD(P)(+)] (EC 1.1.1.94); glycerol-3-phosphate dehydrogenase (NAD(+)) (EC 1.1.1.8). Genes: gpsA (ATW55_08795, A0A117SYH5), gpsA (B2M26_06815, A0A1V4EV07)
  sn-glycerol 3-phosphate + NAD(+) = dihydroxyacetone phosphate + NADH + H(+) [RHEA:11092]
  sn-glycerol 3-phosphate + NADP(+) = dihydroxyacetone phosphate + NADPH + H(+) [RHEA:11096]

Pathway: glycerophospholipid metabolism (membrane lipid metabolism) in Ferroacidibacillus organovorans.
